Organism: Ligilactobacillus apodemi DSM 16634 = JCM 16172. Proteins placed by automatic annotation (unreviewed entries).

Sub-pathway: D-glyceraldehyde 3-phosphate and glycerone phosphate from D-tagatose 6-phosphate
Step 1 of 2: tagatose-6-phosphate kinase (EC 2.7.1.144). Genes: FC32_GL000043 (A0A0R1U2D1)
  D-tagatofuranose 6-phosphate + ATP = D-tagatofuranose 1,6-bisphosphate + ADP + H(+) [RHEA:12420]
Step 2 of 2: tagatose-bisphosphate aldolase (EC 4.1.2.40). Genes: lacD (FC32_GL000236, A0A0R1U1M1)
  D-tagatofuranose 1,6-bisphosphate = D-glyceraldehyde 3-phosphate + dihydroxyacetone phosphate [RHEA:22948]

Pathway: D-tagatose 6-phosphate degradation (carbohydrate metabolism) in Ligilactobacillus apodemi DSM 16634 = JCM 16172.
